Methylglyoxal degradation in Parasynechococcus marenigrum WH 8102

Class: Secondary metabolite metabolism. Proteins placed by automatic annotation (unreviewed entries).

Sub-pathway: (R)-lactate from methylglyoxal
Step 1 of 2: lactoylglutathione lyase (EC 4.4.1.5). Genes: gloA (SYNW2347, Q7U3T2)
  (R)-S-lactoylglutathione = methylglyoxal + glutathione [RHEA:19069]
